Tetrahydrobiopterin biosynthesis in Ancylostoma ceylanicum

Class: Cofactor biosynthesis. Proteins placed by automatic annotation (unreviewed entries).

Other members. Genes: Acey_s0205.g1947 (Y032_0205g1947, A0A016SMF8), ANCCEY_12140 (A0A0D6LMD3)
